Organism: Mikania micrantha. Proteins placed by automatic annotation (unreviewed entries).

Sub-pathway: CTP from cytidine
Step 1 of 3: uridine/cytidine kinase (EC 2.7.1.48). Genes: E3N88_30315 (A0A5N6ML88), E3N88_27410 (A0A5N6MWK5), E3N88_26521 (A0A5N6N8T7), E3N88_26505 (A0A5N6N975), E3N88_02733 (A0A5N6Q753)
  uridine + ATP = UMP + ADP + H(+) [RHEA:16825]
  cytidine + ATP = CMP + ADP + H(+) [RHEA:24674]

Pathway: CTP biosynthesis via salvage pathway (pyrimidine metabolism) in Mikania micrantha.
